# Indole alkaloid biosynthesis - Durio zibethinus (durian)
KEGG pathway dzi00901
Organism: Durio zibethinus (durian) (Eukaryotes > Plants > Eudicots > Mallow family)
Genes are placed on KEGG's reference pathway by orthology. The organism may not use every step.
Class: Metabolism > Biosynthesis of other secondary metabolites

[Reactions]
  Vindoline + Catharanthine <=> 3',4'-Anhydrovinblastine (R05858). Catalysed by peroxidase PRX1: 111315014.
  L-Tryptophan => Tryptamine. L-Tryptophan <=> Tryptamine + CO2 (R00685, EC 4.1.1.105, 4.1.1.28). Catalysed by aromatic-L-amino-acid/L-tryptophan decarboxylase: 111282679, 111286961, 111294646, 111297134, AAS (111305353), 111306300, 111306301, 111306582, 111308429.
